pyruvate fermentation to (S)-lactate

Organism: Zea mays M37W
Source: MaizeGDB_E2P2_M37W E2P2 pathway table (computationally predicted pathway/genome database)

Identifier: PWY-5481
Synonyms: pyruvic acid fermentation to L-lactic acid
Pathway class: Pyruvate Fermentation to Lactate
Evidence in the reference record: computational

Summary (from the reference record of this pathway):
Pyruvate, the final product of glycolysis, is often converted to lactate in the absence of oxygen. The reaction helps the organism alleviate excess of reducing power in the form of NADH. The enzyme catalyzing this reaction, lactate dehydrogenase, is found in most organisms, including both prokaryotes and eukaryotes. Although there is evidence for protein with similarity to lactate dehydrogenase in Arabidopsis, the biochemical activity and biological importance of this enzyme has not been characterized in this species. But, there is evidence that lactose dehydrogenase transcripts are up-regulated in other plant species, such as tomato, under anoxic conditions. An accompanying rise in lactate dehydrogenase activity occurs under these conditions [PMID 9426593]. pyruvate, the final product of glycolysis, is often converted to lactate in the absence of oxygen. The reaction helps the organism alleviate excess of reducing power in the form of NADH. The enzyme catalyzing this reaction, lactate dehydrogenase, is found in most organisms, including both prokaryotes and eukaryotes.

Reactions in order:
1. pyruvate + NADH + H+ <=> (S)-lactate + NAD+ (EC 1.1.1.27; L-LACTATE-DEHYDROGENASE-RXN)
   enzyme: L-lactate dehydrogenase, encoded by Zm00032ab112120, Zm00032ab237080, Zm00032ab237090

Genes (3): Zm00032ab112120, Zm00032ab237080, Zm00032ab237090
